A KEGG organism pathway
Organism: Agromyces mangrovi Wang et al. 2018 (Prokaryotes > Bacteria > Actinomycetota > Agromyces)
Genes are placed on KEGG's reference pathway by orthology. The organism may not use every step.

Reaction sequence 1:
Step 1: Acetyl-CoA <=> Acetyl phosphate. Acetyl-CoA + Orthophosphate <=> CoA + Acetyl phosphate (R00230, EC 2.3.1.8). Catalysed by phosphate acetyltransferase: pta (GCM10025877_25940).
Step 2: Acetyl phosphate <=> Acetate. ATP + Acetate <=> ADP + Acetyl phosphate (R00315, EC 2.7.2.1). Catalysed by acetate kinase: ackA (GCM10025877_25950).

Reaction sequence 2 (genes listed for only part of it):
Step 1: Acetyl-CoA => Pyruvate. Reaction R01196 or R10866. No gene is listed for this step.
Step 2: Pyruvate => Phosphoenolpyruvate. ATP + Pyruvate + H2O <=> AMP + Phosphoenolpyruvate + Orthophosphate (R00199, EC 2.7.9.2). Catalysed by pyruvate, water dikinase: ppsA (GCM10025877_10590).
Step 3: Phosphoenolpyruvate => Oxaloacetate. Orthophosphate + Oxaloacetate <=> H2O + Phosphoenolpyruvate + CO2 (R00345, EC 4.1.1.31). Catalysed by phosphoenolpyruvate carboxylase: ppc (GCM10025877_20530).
* Alternative to steps 2-3: Pyruvate => Oxaloacetate. ATP + Pyruvate + HCO3- <=> ADP + Orthophosphate + Oxaloacetate (R00344, EC 6.4.1.1). Catalysed by pyruvate carboxylase: GCM10025877_31310.
Step 4: Oxaloacetate => (S)-Malate. (S)-Malate + NAD+ <=> Oxaloacetate + NADH + H+ (R00342, EC 1.1.1.37). Catalysed by malate dehydrogenase: mdh (GCM10025877_09260).
Step 5: (S)-Malate <=> Fumarate. (S)-Malate <=> Fumarate + H2O (R01082, EC 4.2.1.2). Catalysed by fumarate hydratase, class II: fumC (GCM10025877_04410).
Step 6: Fumarate <=> Succinate. Quinone + Succinate <=> Hydroquinone + Fumarate (R02164, EC 1.3.5.1). Catalysed by succinate dehydrogenase flavoprotein subunit: sdhA (GCM10025877_26740); succinate dehydrogenase iron-sulfur subunit: GCM10025877_26730; succinate dehydrogenase cytochrome b subunit: GCM10025877_26760; succinate dehydrogenase membrane anchor subunit: GCM10025877_26750.
Step 7: Succinate => Succinyl-CoA. ATP + Succinate + CoA <=> ADP + Orthophosphate + Succinyl-CoA (R00405, EC 6.2.1.5). Catalysed by succinyl-CoA synthetase alpha subunit: sucD (GCM10025877_07330); succinyl-CoA synthetase beta subunit: GCM10025877_07350.
Step 8: Succinyl-CoA => 2-Oxoglutarate. Reaction R01197. No gene is listed for this step.
Step 9: 2-Oxoglutarate => Isocitrate. Isocitrate + NADP+ <=> 2-Oxoglutarate + CO2 + NADPH + H+ (R00267, EC 1.1.1.42). Catalysed by isocitrate dehydrogenase: icd (GCM10025877_07170).
Step 10: Isocitrate => cis-Aconitate. Isocitrate <=> cis-Aconitate + H2O (R01900, EC 4.2.1.3). Catalysed by aconitate hydratase A / 2-methylisocitrate dehydratase: GCM10025877_00620.
Step 11: cis-Aconitate => Citrate. Citrate <=> cis-Aconitate + H2O (R01325, EC 4.2.1.3). Catalysed by aconitate hydratase A / 2-methylisocitrate dehydratase: GCM10025877_00620.
Step 12: Citrate => (3S)-Citryl-CoA. Reaction R01322. No gene is listed for this step.
Step 13: (3S)-Citryl-CoA => Oxaloacetate + Acetyl-CoA. Reaction R00354. No gene is listed for this step.

Further reactions:
* Acetoacetyl-CoA => Acetyl-CoA. 2 Acetyl-CoA <=> CoA + Acetoacetyl-CoA (R00238, EC 2.3.1.9). Catalysed by acetyl-CoA C-acetyltransferase: atoB_1 (GCM10025877_12510), GCM10025877_23130, GCM10025877_28710, atoB_2 (GCM10025877_29050).
* 10-Formyltetrahydrofolate => 5,10-Methenyltetrahydrofolate. 5,10-Methenyltetrahydrofolate + H2O <=> 10-Formyltetrahydrofolate + H+ (R01655, EC 3.5.4.9). Catalysed by methylenetetrahydrofolate dehydrogenase (NADP+) / methenyltetrahydrofolate cyclohydrolase: folD (GCM10025877_06870).
* 5,10-Methenyltetrahydrofolate => 5,10-Methylenetetrahydrofolate. 5,10-Methylenetetrahydrofolate + NADP+ <=> 5,10-Methenyltetrahydrofolate + NADPH (R01220, EC 1.5.1.5). Catalysed by methylenetetrahydrofolate dehydrogenase (NADP+) / methenyltetrahydrofolate cyclohydrolase: folD.
* 5,10-Methylenetetrahydrofolate => 5-Methyltetrahydrofolate. 5-Methyltetrahydrofolate + NAD+ <=> 5,10-Methylenetetrahydrofolate + NADH + H+ (R07168, EC 1.5.1.54). Catalysed by methylenetetrahydrofolate reductase (NADH): GCM10025877_30280.
* Acetate => Acetyl-CoA. ATP + Acetate + CoA <=> AMP + Diphosphate + Acetyl-CoA (R00235, EC 6.2.1.1). Catalysed by acetyl-CoA synthetase: acs (GCM10025877_13870), acsA (GCM10025877_26300).

Name of this pathway: Carbon fixation pathways in prokaryotes - Agromyces mangrovi Wang et al. 2018
KEGG pathway amav00720
Class: Metabolism > Energy metabolism

Carbon fixation is an important pathway for autotrophs living in various environments. Plants and cyanobacteria fix CO2 as organic compounds using solar energy mainly by the reductive pentose phosphate cycle (also called Calvin cycle, Calvin-Benson cycle, or Calvin-Benson-Bassham cycle). There are, at least, five additional carbon fixation pathways known to exist in autotrophic bacteria and archaea, which differ in reducing compounds, energy source, and oxygen sensitivity of enzymes. (i) The reductive citric acid cycle (Arnon-Buchanan cycle) is found in microaerophiles and anaerobes, such as green sulfur bacteria. In one complete turn of this cycle, four molecules of CO2 are fixed by the enzymes that are sensitive to oxygen, resulting in the production of one molecule of oxaloacetate, which is itself an intermediate of the cycle. (ii) The reductive acetyl-CoA pathway (Wood-Ljungdahl pathway) is found in strictly anaerobic bacteria and archaea (Proteobacteria, Planctomycetes, Spirochaetes, and Euryarchaeota), some of which are methane-forming. A bifunctional enzyme, carbon monoxide dehydrogenase/acetyl-CoA synthase, catalyzes the reactions from CO2 to CO and from CO2 to a methyl group, and then to generate acetyl-CoA. (iii) The 3-hydroxypropionate bicycle is found in some green non-sulphur bacteria of the family Chloroflexaceae. In one complete turn of this bicycle, three molecules of bicarbonate are converted into one molecule of pyruvate. In addition, this bicycle provides the secondary benefit of useful intermediates for biosynthesis: acetyl-CoA, glyoxylate, and succinyl-CoA. (iv) The hydroxypropionate-hydroxybutyrate cycle is found in aerobic Crenarchaeota, Acidianus, Metallosphaera, and Sulfolobales. Some of the intermediates and the carboxylation reactions are the same as in the 3-hydroxypropionate bicycle. One complete turn of this cycle generates two molecules of acetyl-CoA, one of which is reutilized in the the cycle and the other is removed for cell material biosynthesis. (v) The dicarboxylate-hydroxybutyrate cycle was named after its intermediates: succinate (a kind of dicarboxylate) and hydroxybutyrate. This cycle has been found only in Ignicoccus hospitals, a strictly anaerobic hyperthermophilic archaea. Recent genome study suggests that this cycle may exist in Desulfurococcales (to which Ignicoccus belongs) and Thermoproteales (a taxon close to the origin of archaea). The first half of the cycle, from acetyl-CoA to succinate-CoA, corresponds to the reductive citric acid cycle and the latter half of the cycle, from succinate-CoA to two molecules of acetyl-CoA, corresponds to the hydroxypropionate-hydroxybutyrate cycle.

Modules complete in this genome:
* Phosphate acetyltransferase-acetate kinase pathway, acetyl-CoA => acetate (M00579)
